A KEGG organism pathway
Organism: Paraburkholderia aromaticivorans (Prokaryotes > Bacteria > Betaproteobacteria > Paraburkholderia)
Genes are placed on KEGG's reference pathway by orthology. The organism may not use every step.

Reactions
Homogentisate => 4-Maleylacetoacetate. Homogentisate + Oxygen <=> 4-Maleylacetoacetate (R02519, EC 1.13.11.5). Catalysed by homogentisate 1,2-dioxygenase: CJU94_02340.
4-Maleylacetoacetate <=> 4-Fumarylacetoacetate (R03181, EC 5.2.1.2). Catalysed by maleylacetoacetate isomerase: maiA (CJU94_03680).
4-Fumarylacetoacetate => Fumarate + Acetoacetate. Acetoacetate + Fumarate <=> 4-Fumarylacetoacetate + H2O (R01364, EC 3.7.1.2). Catalysed by fumarylacetoacetase: fahA (CJU94_02335); fumarylacetoacetate (FAA) hydrolase: CJU94_04150.
Acrylonitrile => Acrylamide. Acrylamide <=> Acrylonitrile + H2O (R05379, EC 4.2.1.84). Catalysed by nitrile hydratase subunit alpha: nthA (CJU94_30830), nthA (CJU94_26475); nitrile hydratase subunit beta: nthB (CJU94_26480), nthB (CJU94_30835).
Acrylamide => Acrylic acid. Acrylic acid + Ammonia <=> Acrylamide + H2O (R05551, EC 3.5.1.4). Catalysed by amidase: CJU94_14530, CJU94_32210, CJU94_23725, CJU94_04585, amiE (CJU94_39815), CJU94_35590, CJU94_35610.
3-Vinylcatechol => 2-Hydroxy-6-oxoocta-2,4,7-trienoate. 3-Vinylcatechol + Oxygen <=> 2-Hydroxy-6-oxoocta-2,4,7-trienoate (R05404, EC 1.13.11.2). Catalysed by catechol 2,3-dioxygenase: CJU94_37835, CJU94_38100.
2-Hydroxy-6-oxoocta-2,4,7-trienoate => Acrylic acid + 2-Hydroxy-2,4-pentadienoate. 2-Hydroxy-6-oxoocta-2,4,7-trienoate + H2O <=> 2-Hydroxy-2,4-pentadienoate + Acrylic acid (R05362, EC 3.7.1.9). Catalysed by 2-hydroxymuconate-semialdehyde hydrolase: CJU94_38205, CJU94_37815.
Phenylacetonitrile => 2-Phenylacetamide. Phenylacetonitrile + H2O <=> 2-Phenylacetamide (R07854, EC 4.2.1.84). Catalysed by nitrile hydratase subunit alpha: nthA; nitrile hydratase subunit beta: nthB.
2-Phenylacetamide => Phenylacetic acid. 2-Phenylacetamide + H2O <=> Phenylacetic acid + Ammonia (R02540, EC 3.5.1.4). Catalysed by amidase: CJU94_14530, CJU94_32210, CJU94_23725, CJU94_04585, amiE, CJU94_35590, CJU94_35610.
Phenylacetonitrile => Phenylacetic acid. Phenylacetonitrile + 2 H2O <=> Phenylacetic acid + Ammonia (R07855, EC 3.5.5.1). Catalysed by nitrilase: CJU94_11325.

Name of this pathway: Styrene degradation - Paraburkholderia aromaticivorans
KEGG pathway parb00643
Class: Metabolism > Xenobiotics biodegradation and metabolism
